MapMan bin: Amino acid metabolism > biosynthesis > aspartate family > aspartate-derived amino acids > methionine > L-homocysteine S-methyltransferase activities
Species: Actinidia chinensis
Database: MapMan bin assignment (PLAZA 5.0)
Identifier: 4.1.2.2.6.2
Parent bin: Amino acid metabolism > biosynthesis > aspartate family > aspartate-derived amino acids > methionine
Child terms with annotated genes: Amino acid metabolism > biosynthesis > aspartate family > aspartate-derived amino acids > methionine > L-homocysteine S-methyltransferase activities > methyl-tetrahydrofolate-dependent methionine synthase (4)

Amino acid metabolism > biosynthesis > aspartate family > aspartate-derived amino acids > methionine > L-homocysteine S-methyltransferase activities > methyl-tetrahydrofolate-dependent methionine synthase (4):
Actinidia03939, Actinidia06202, Actinidia12896, Actinidia37801
